A KEGG organism pathway
Organism: Anaerotignum propionicum (Prokaryotes > Bacteria > Clostridia > Anaerotignum)
Genes are placed on KEGG's reference pathway by orthology. The organism may not use every step.

Reactions:
- Phenylacetic acid => Phenylacetyl-CoA. ATP + Phenylacetic acid + CoA <=> AMP + Diphosphate + Phenylacetyl-CoA (R02539, EC 6.2.1.30). Catalysed by phenylacetate-CoA ligase: CPRO_10290.
- Phenylpyruvate <=> L-Phenylalanine. L-Phenylalanine + 2-Oxoglutarate <=> Phenylpyruvate + L-Glutamate (R00694, EC 2.6.1.1, 2.6.1.9). Catalysed by aspartate aminotransferase: CPRO_07280, CPRO_24940; histidinol-phosphate aminotransferase: hisC (CPRO_06120); aspartate aminotransferase: aspC_1 (CPRO_11880), aspC_2 (CPRO_15860).

This pathway is Phenylalanine metabolism - Anaerotignum propionicum.
KEGG pathway cpro00360
Class: Metabolism > Amino acid metabolism
